Organism: Helianthus annuus
Source: MapMan bin assignment (PLAZA 5.0)

Carotenoid isomerase (2):
HanXRQChr13g0419591, HanXRQChr15g0466931

Carotenoid cleavage dioxygenase (1):
HanXRQChr13g0422761

Carotenoid cleavage dioxygenase (2):
HanXRQChr00c0025g0571121, HanXRQChr02g0050571

Monooxygenase (1):
HanXRQChr07g0207181

Oxidoreductase (1):
HanXRQChr03g0062351

MapMan bin: Phytohormone action > strigolactone > biosynthesis
Identifier: 11.9.1
Parent bin: Phytohormone action > strigolactone
Child terms with annotated genes: Phytohormone action > strigolactone > biosynthesis > carotenoid isomerase (DWARF27) (2); Phytohormone action > strigolactone > biosynthesis > carotenoid cleavage dioxygenase (CCD7) (1); Phytohormone action > strigolactone > biosynthesis > carotenoid cleavage dioxygenase (CCD8) (2); Phytohormone action > strigolactone > biosynthesis > monooxygenase (MAX1) (1); Phytohormone action > strigolactone > biosynthesis > oxidoreductase (LBO) (1)
